MapMan bin: Photosynthesis > photophosphorylation > cytochrome b6/f complex > component PetM/VII
Species: Petunia axillaris
Database: MapMan bin assignment (PLAZA 5.0)
Identifier: 1.1.2.7
Parent bin: Photosynthesis > photophosphorylation > cytochrome b6/f complex

Genes assigned to this bin (2):
- Peaxi162Scf00684g00563
- Peaxi162Scf00016g01338
